Lipid metabolism > lipid trafficking > fatty acid export protein (FAX)
Chenopodium quinoa, MapMan bin assignment (PLAZA 5.0)

Identifier: 5.8.3
Parent bin: Lipid metabolism > lipid trafficking

Genes assigned to this bin (6):
AUR62015745 AUR62020467 AUR62024523 LOC110690710 LOC110707355 LOC110731507
